FMN biosynthesis in Leptospira harrisiae

Class: Cofactor biosynthesis. Proteins placed by automatic annotation (unreviewed entries).

Sub-pathway: FMN from riboflavin (ATP route)
Step 1 of 1: riboflavin kinase (EC 2.7.1.26); FAD synthase (EC 2.7.7.2). Genes: ribF (CH364_11340, A0A2N0AJW4)
  riboflavin + ATP = FMN + ADP + H(+) [RHEA:14357]
  FMN + ATP + H(+) = FAD + diphosphate [RHEA:17237]
